D-Amino acid metabolism - Cydia strobilella (spruce-seed moth)
KEGG pathway cstb00470
Organism: Cydia strobilella (spruce-seed moth) (Eukaryotes > Animals > Insects > Lepidoptera)
Derived from the reference map by orthology, which does not show that the pathway is active here.
Class: Metabolism > Metabolism of other amino acids

Reactions
* cis-4-Hydroxy-D-proline => 1-Pyrroline-4-hydroxy-2-carboxylate. cis-4-Hydroxy-D-proline + Oxygen <=> 1-Pyrroline-4-hydroxy-2-carboxylate + Hydrogen peroxide (R04221, EC 1.4.3.3). Catalysed by D-amino-acid oxidase: Daao2 (134749104).
* D-Ornithine => 5-Amino-2-oxopentanoic acid. D-Ornithine + H2O + Oxygen <=> 5-Amino-2-oxopentanoic acid + Ammonia + Hydrogen peroxide (R02457, EC 1.4.3.3). Catalysed by D-amino-acid oxidase: Daao2.
* D-Arginine => 5-Guanidino-2-oxopentanoate. D-Arginine + H2O + Oxygen <=> 5-Guanidino-2-oxopentanoate + Ammonia + Hydrogen peroxide (R02923, EC 1.4.3.3). Catalysed by D-amino-acid oxidase: Daao2.
* D-Aspartate => Oxaloacetate. D-Aspartate + H2O + Oxygen <=> Oxaloacetate + Ammonia + Hydrogen peroxide (R00359, EC 1.4.3.1). Catalysed by D-aspartate oxidase: Daao1 (134753197).
* D-Glutamine => D-Glutamate. D-Glutamine + H2O <=> D-Glutamate + Ammonia (R01579, EC 3.5.1.2). Catalysed by glutaminase: GLS (134755763).
* D-Proline => 1-Pyrroline-2-carboxylate. D-Proline + Oxygen <=> 1-Pyrroline-2-carboxylate + Hydrogen peroxide (R02894, EC 1.4.3.3). Catalysed by D-amino-acid oxidase: Daao2.
